One subsystem of EMBL GEMs Nitrosomonas oligotropha Nm75, a genome-scale metabolic model of Nitrosomonas oligotropha Nm75: 63 reactions and 4 genes.
The model file names no subsystems; reactions are grouped by the subsystem or pathway that their identifiers have in BiGG, VMH, KEGG or MetaCyc, so a group may be only a fragment of its pathway.

reaction | equation | compartment | EC | gene rule | PMID
D Glycerate 2 phosphate transport via diffusion extracellular to periplasm | D-Glycerate 2-phosphate [extracellular space] <-> D-Glycerate 2-phosphate [periplasm] | several | - | WP_090317890.1 | -
LalaDgluMdap (tripeptide) transport via diffusion (extracellular to periplasm) | L-alanine-D-glutamate-meso-2,6-diaminoheptanedioate [extracellular space] <-> L-alanine-D-glutamate-meso-2,6-diaminoheptanedioate [periplasm] | several | - | - | -
3 Phospho D glycerate transport via diffusion extracellular to periplasm | 3-Phospho-D-glycerate [extracellular space] <-> 3-Phospho-D-glycerate [periplasm] | several | - | WP_090317890.1 | -
Cisaconitat transport via diffusion extracellular to periplasm | Cis-Aconitate [extracellular space] <-> Cis-Aconitate [periplasm] | several | - | WP_090317890.1 | -
Acetate transport via diffusion (extracellular to periplasm) | Acetate [extracellular space] <-> Acetate [periplasm] | several | - | WP_090318745.1 | -
GlcNAc-anhMurNAc transport via diffusion (extracellular to periplasm) | N-Acetyl-D-glucosamine(anhydrous)N-Acetylmuramic acid [extracellular space] <-> N-Acetyl-D-glucosamine(anhydrous)N-Acetylmuramic acid [periplasm] | several | - | - | -
Butyrate transport via diffusion (extracellular to periplasm) | Butyrate (n-C4:0) [extracellular space] <-> Butyrate (n-C4:0) [periplasm] | several | - | WP_090318745.1 | -
Calcium (Ca+2) transport via diffusion (extracellular to periplasm) | Calcium [extracellular space] <-> Calcium [periplasm] | several | 3.6.3.8 | WP_090318745.1 | -
Cadmium (Cd+2) transport via diffusion (extracellular to periplasm) | Cadmium [extracellular space] <-> Cadmium [periplasm] | several | - | WP_090318745.1 | -
Chloride (Cl-1) transport via diffusion (extracellular to periplasm) | Chloride [extracellular space] <-> Chloride [periplasm] | several | - | WP_090318745.1 | -
CO2 transport via diffusion (extracellular to periplasm) | CO2 [extracellular space] <-> CO2 [periplasm] | several | - | WP_090318745.1 | -
Cobalt (Co+2) transport via diffusion (extracellular to periplasm) | Co2+ [extracellular space] <-> Co2+ [periplasm] | several | - | WP_090318745.1 | -
Copper (Cu+2) transport via diffusion (extracellular to periplasm) | Cu2+ [extracellular space] <-> Cu2+ [periplasm] | several | - | WP_090318745.1 | -
Copper (Cu+1) transport via diffusion (extracellular to periplasm) | Cu+ [extracellular space] <-> Cu+ [periplasm] | several | - | WP_090318745.1 | -
D-Alanine transport via diffusion (extracellular to periplasm) | D-Alanine [extracellular space] <-> D-Alanine [periplasm] | several | - | - | -
D-arabinose transport via diffusion (extracellular to periplasm) | D Arabinose [extracellular space] <-> D Arabinose [periplasm] | several | - | WP_090317890.1 | -
Decanoate transport via diffusion (extracellular to periplasm) | Decanoate (n-C10:0) [extracellular space] <-> Decanoate (n-C10:0) [periplasm] | several | - | - | -
Deoxyribose transport via diffusion extracellular to periplasm | Deoxyribose [extracellular space] <-> Deoxyribose [periplasm] | several | - | WP_090317890.1 | -
Ethanol transport via diffusion (extracellular to periplasm) | Ethanol [extracellular space] <-> Ethanol [periplasm] | several | - | WP_090318745.1 | -
Iron (II) transport via diffusion (extracellular to periplasm) | Fe2+ [extracellular space] <-> Fe2+ [periplasm] | several | - | WP_090318745.1 | -
Iron (III) transport via diffusion (extracellular to periplasm) | Fe3+ [extracellular space] <-> Fe3+ [periplasm] | several | - | WP_090318745.1 | -
Formamide transport via diffusion extracellular to periplasm | Formamide [extracellular space] <-> Formamide [periplasm] | several | - | WP_090317890.1 | -
Formate transport via diffusion (extracellular to periplasm) | Formate [extracellular space] <-> Formate [periplasm] | several | - | WP_090318745.1 | -
Glycero-3-phosphoethanolamine transport via diffusion (extracellular to periplasm) | Sn-Glycero-3-phosphoethanolamine [extracellular space] <-> Sn-Glycero-3-phosphoethanolamine [periplasm] | several | - | - | -
D-gluconate transport via diffusion (extracellular to periplasm) | D-Gluconate [extracellular space] <-> D-Gluconate [periplasm] | several | - | - | -
Glucose transport via diffusion (extracellular to periplasm) | D-Glucose [extracellular space] <-> D-Glucose [periplasm] | several | - | - | -
D-glucuronat transport via diffusion (extracellular to periplasm) | D-Glucuronate [extracellular space] <-> D-Glucuronate [periplasm] | several | - | WP_090318745.1 | -
Glycerol transport via diffusion (extracellular to periplasm) | Glycerol [extracellular space] <-> Glycerol [periplasm] | several | - | WP_090318745.1 | -
H2O transport via diffusion (extracellular to periplasm) | H2O [extracellular space] <-> H2O [periplasm] | several | - | WP_090318745.1 or WP_090322345.1 (can also be spontaneous) | -
Hydrogen transport via diffusion (extracellular to periplasm) | H2 [extracellular space] <-> H2 [periplasm] | several | - | WP_090318745.1 | -
Proton transport via diffusion (extracellular to periplasm) | H+ [extracellular space] <-> H+ [periplasm] | several | - | WP_090318745.1 | -
Hexanoate transport via diffusion (extracellular to periplasm) | Hexanoate (n-C6:0) [extracellular space] <-> Hexanoate (n-C6:0) [periplasm] | several | - | - | -
Hypoxanthine transport via diffusion (extracellular to periplasm) | Hypoxanthine [extracellular space] <-> Hypoxanthine [periplasm] | several | - | WP_090318745.1 | -
Citrate transport via diffusion extracellular to periplasm | Isocitrate [extracellular space] <-> Isocitrate [periplasm] | several | - | WP_090317890.1 | -
L-isoleucine transport via diffusion (extracellular to periplasm) | L-Isoleucine [extracellular space] <-> L-Isoleucine [periplasm] | several | - | WP_090318745.1 | -
Potassium transport via diffusion (extracellular to periplasm) | Potassium [extracellular space] <-> Potassium [periplasm] | several | - | WP_090318745.1 | -
L-leucine transport via diffusion (extracellular to periplasm) | L-Leucine [extracellular space] <-> L-Leucine [periplasm] | several | - | WP_090318745.1 | -
Melibiose transport via diffusion (extracellular to periplasm) | Melibiose [extracellular space] <-> Melibiose [periplasm] | several | - | - | -
Methanol transport via diffusion (extracellular to periplasm) | Methanol [extracellular space] <-> Methanol [periplasm] | several | - | WP_090318745.1 | -
Magnesium (Mg+2) transport via diffusion (extracellular to periplasm) | Magnesium [extracellular space] <-> Magnesium [periplasm] | several | - | WP_090318745.1 | -
Manganese (Mn+2) transport via diffusion (extracellular to periplasm) | Mn2+ [extracellular space] <-> Mn2+ [periplasm] | several | - | WP_090318745.1 | -
Molybdate transport via diffusion (extracellular to periplasm) | Molybdate [extracellular space] <-> Molybdate [periplasm] | several | - | WP_090318745.1 | -
Sodium transport via diffusion (extracellular to periplasm) | Sodium [extracellular space] <-> Sodium [periplasm] | several | - | WP_090318745.1 | -
Ammonia transport via diffusion (extracellular to periplasm) | Ammonium [extracellular space] <-> Ammonium [periplasm] | several | - | WP_090318745.1 (can also be spontaneous) | -
Nickel transport via diffusion (extracellular to periplasm) | Nickel [extracellular space] <-> Nickel [periplasm] | several | - | WP_090318745.1 | -
Nitrite transport via diffusion (extracellular to periplasm) | Nitrite [extracellular space] <-> Nitrite [periplasm] | several | - | WP_090318745.1 | -
Nitrate transport via diffusion (extracellular to periplasm) | Nitrate [extracellular space] <-> Nitrate [periplasm] | several | - | WP_090318745.1 | -
Oxaloacetate transport via diffusion extracellular to periplasm | Oxaloacetate [extracellular space] <-> Oxaloacetate [periplasm] | several | 5.3.2.2 | WP_090317890.1 | -
Octanoate transport via diffusion (extracellular to periplasm) | Octanoate (n-C8:0) [extracellular space] <-> Octanoate (n-C8:0) [periplasm] | several | - | - | -
Phosphate transport via diffusion (extracellular to periplasm) | Phosphate [extracellular space] <-> Phosphate [periplasm] | several | - | WP_090318745.1 | -
Propionate transport via diffusion | Propionate (n-C3:0) [extracellular space] <-> Propionate (n-C3:0) [periplasm] | several | - | WP_090318745.1 | -
3-phenylpropionate transport via diffusion (extracellular to periplasm) | Phenylpropanoate [extracellular space] <-> Phenylpropanoate [periplasm] | several | - | - | -
L-Prolinylglycine transport via diffusion (extracellular to periplasm) | L-Prolinylglycine [extracellular space] <-> L-Prolinylglycine [periplasm] | several | - | - | -
Putrescine transport via diffusion (extracellular to periplasm) | Putrescine [extracellular space] <-> Putrescine [periplasm] | several | - | - | -
Pyruvate transport via diffusion (extracellular to periplasm) | Pyruvate [extracellular space] <-> Pyruvate [periplasm] | several | - | WP_090318745.1 | -
Raffinose transport transport via diffusion extracellular to periplasm | Raffinose [extracellular space] <-> Raffinose [periplasm] | several | - | WP_090317890.1 | -
Sulfite transport via diffusion (extracellular to periplasm) | Sulfite [extracellular space] <-> Sulfite [periplasm] | several | - | WP_090318745.1 | -
Sulfate transport via diffusion (extracellular to periplasm) | Sulfate [extracellular space] <-> Sulfate [periplasm] | several | - | WP_090318745.1 | -
Tetrathionate transport via diffusion extracellular to periplasm | Tetrathionate [extracellular space] <-> Tetrathionate [periplasm] | several | - | WP_090317890.1 | -
Thiosulfate transport via diffusion (extracellular to periplasm) | Thiosulfate [extracellular space] <-> Thiosulfate [periplasm] | several | - | WP_090318745.1 | -
Urea transport via diffusion (extracellular to periplasm) | Urea [extracellular space] <-> Urea [periplasm] | several | - | WP_090320032.1 | -
L-valine transport via diffusion (extracellular to periplasm) | L-Valine [extracellular space] <-> L-Valine [periplasm] | several | - | WP_090318745.1 | -
Zinc (Zn+2) transport via diffusion (extracellular to periplasm) | Zinc [extracellular space] <-> Zinc [periplasm] | several | - | WP_090318745.1 | -

Subsystem: Transport, Outer Membrane Porin